Lipoprotein biosynthesis (N-acyl transfer) in Acetobacter aceti

Class: Protein modification. Proteins placed by automatic annotation (unreviewed entries).

Member: apolipoprotein N-acyltransferase (EC 2.3.1.269). Genes: lnt (A0U92_11980, A0A1U9KI01)
  N-terminal S-1,2-diacyl-sn-glyceryl-L-cysteinyl-[lipoprotein] + a glycerophospholipid = N-acyl-S-1,2-diacyl-sn-glyceryl-L-cysteinyl-[lipoprotein] + a 2-acyl-sn-glycero-3-phospholipid + H(+) [RHEA:48228]
